5-methoxycarbonylmethyl-2-thiouridine-tRNA biosynthesis in Latimeria chalumnae

Class: tRNA modification. Proteins placed by automatic annotation (unreviewed entries).

Member: molybdopterin synthase sulfurtransferase (EC 2.8.1.11); molybdopterin-synthase adenylyltransferase (EC 2.7.7.80). Genes: MOCS3 (H3AHF7)
  [molybdopterin-synthase sulfur-carrier protein]-C-terminal Gly-Gly-AMP + S-sulfanyl-L-cysteinyl-[cysteine desulfurase] + AH2 = [molybdopterin-synthase sulfur-carrier protein]-C-terminal-Gly-aminoethanethioate + L-cysteinyl-[cysteine desulfurase] + A + AMP + 2 H(+) [RHEA:48612]
  [molybdopterin-synthase sulfur-carrier protein]-C-terminal Gly-Gly + ATP + H(+) = [molybdopterin-synthase sulfur-carrier protein]-C-terminal Gly-Gly-AMP + diphosphate [RHEA:43616]
Member: tRNA carboxymethyluridine synthase (EC 2.3.1.311). Genes: ELP3 (H3ADM5)
  uridine(34) in tRNA + acetyl-CoA + S-adenosyl-L-methionine + H2O = 5-(carboxymethyl)uridine(34) in tRNA + 5'-deoxyadenosine + L-methionine + CoA + 2 H(+) [RHEA:61020]
Other members. Genes: ELP1 (H2ZRP6), CTU2 (H3A072), ELP6 (H3AD12), ELP5 (H3AID2), ELP4 (H3B3C7), ELP2 (H3B4Y2), URM1 (H3BBL8), CTU1 (H3BG71)
